One subsystem of AGORA2 Paeniclostridium sordellii R32668, a genome-scale metabolic model of Paeniclostridium sordellii R32668, version 2.01: 4 reactions and 5 genes.
Reactions are grouped by the subsystem they have in other AGORA2 strains.

1. Adenine Phosphoribosyltransferase, EC 2.4.2.7, 2.4.2.8
   Adenine + 5-Phospho-alpha-D-ribose 1-diphosphate → AMP + Diphosphate  (cytoplasm)
   Genes: Paeniclostridium_sordellii_R32668__.RAST.CDS.3007

2. Guanine Phosphoribosyltransferase, EC 2.4.2.22, 2.4.2.7, 2.4.2.8
   Guanine + 5-Phospho-alpha-D-ribose 1-diphosphate → GMP + Diphosphate  (cytoplasm)
   Genes: Paeniclostridium_sordellii_R32668__.RAST.CDS.2474 or Paeniclostridium_sordellii_R32668__.RAST.CDS.2899

3. Hypoxanthine Phosphoribosyltransferase (Hypoxanthine), EC 2.4.2.8
   Hypoxanthine + 5-Phospho-alpha-D-ribose 1-diphosphate → IMP + Diphosphate  (cytoplasm)
   Genes: Paeniclostridium_sordellii_R32668__.RAST.CDS.2474 or Paeniclostridium_sordellii_R32668__.RAST.CDS.2899

4. uracil phosphoribosyltransferase, EC 2.4.2.9
   5-Phospho-alpha-D-ribose 1-diphosphate + uracil → Diphosphate + UMP  (cytoplasm)
   Genes: Paeniclostridium_sordellii_R32668__.RAST.CDS.2548 and (Paeniclostridium_sordellii_R32668__.RAST.CDS.2548 or Paeniclostridium_sordellii_R32668__.RAST.CDS.3412)

Subsystem: Nucleotide salvage pathway